Vitamins and Cofactor Biosynthesis in Microvirga vignae BR3299
Subsystem of EMBL GEMs Microvirga vignae BR3299, a genome-scale metabolic model of Microvirga vignae BR3299. It holds 4 reactions and 4 genes.
The model file names no subsystems; reactions are grouped by the subsystem or pathway that their identifiers have in BiGG, VMH, KEGG or MetaCyc, so a group may be only a fragment of its pathway.

1. Acyl Carrier Protein Synthase, EC 3.6.1.-
   CoA + H2O -> 2 H+ + Pantetheine 4'-phosphate + Adenosine 3',5'-bisphosphate  (cytosol)
   Genes: WP_047188843.1

2. Phosphopantothenate-cysteine ligase, EC 6.3.2.5
   D-4'-Phosphopantothenate + CTP + L-Cysteine -> N-((R)-4-Phosphopantothenoyl)-L-cysteine + CDP + H+ + Phosphate  (cytosol)
   Genes: WP_047188110.1

3. Oxygen Independent coproporphyrinogen-III oxidase
   2 S-Adenosyl-L-methionine + Coproporphyrinogen III + 2 NADPH + 2 Ferredoxin (oxidized form 4:2) -> 2 CO2 + 2 5'-Deoxyadenosine + 2 H+ + 2 L-Methionine + 2 NADP+ + Protoporphyrinogen IX + 2 Ferredoxin (reduced form 4:2)  (cytosol)
   Genes: WP_047187301.1

4. 2C-methyl-D-erythritol 2,4 cyclodiphosphate dehydratase
   2-C-methyl-D-erythritol 2,4-cyclodiphosphate + H+ + Ferredoxin (reduced form 4:2) -> 1-hydroxy-2-methyl-2-(E)-butenyl 4-diphosphate + H2O + Ferredoxin (oxidized form 4:2)  (cytosol)
   Genes: WP_047187801.1

Genes: WP_047188843.1, WP_047187301.1, WP_047187801.1, WP_047188110.1